# Cytoskeleton organisation > microfilament network > actin polymerisation > actin capping protein heterodimer > component alpha

Organism: Triticum turgidum
Source: MapMan bin assignment (PLAZA 5.0)

Genes assigned to this bin (2):
- TRITD2Av1G030840
- TRITD2Bv1G039890

Identifier: 20.2.2.7.1
Parent bin: Cytoskeleton organisation > microfilament network > actin polymerisation > actin capping protein heterodimer
